One subsystem of EMBL GEMs Arcticibacter svalbardensis MN12 7, a genome-scale metabolic model of Arcticibacter svalbardensis MN12 7: 8 reactions and 7 genes.
The model file names no subsystems; reactions are grouped by the subsystem or pathway that their identifiers have in BiGG, VMH, KEGG or MetaCyc, so a group may be only a fragment of its pathway.

- Chorismate + H+ + IMP + Phosphoenolpyruvate -> CO2 + 2 Phosphate + Pyruvate + Futalosine in the cytosol. Futalosine synthase, encoded by WP_016193685.1.
- H2O + Futalosine -> Hypoxanthine + De-hypoxanthine futalosine in the cytosol. Futalosine hydrolase (EC 3.2.2.26), encoded by WP_016195664.1.
- 2 S-Adenosyl-L-methionine + 2 Flavodoxin reduced + De-hypoxanthine futalosine -> 2 5'-Deoxyadenosine + 2 Flavodoxin semi oxidized + 2 L-Methionine + Cyclic de-hypoxanthine futalosine in the cytosol. Dehypoxanthinylfutalosine cyclase, encoded by WP_016193687.1 or WP_016196172.1.
- Cyclic de-hypoxanthine futalosine -> 1,4-Dihydroxy-2-naphthoate + D-Glyceraldehyde in the cytosol. 1,4-dihydroxy-6-naphthoate synthase, encoded by WP_016195663.1.
- 4-Amino-5-hydroxymethyl-2-methylpyrimidine + CTP -> 4-Amino-2-methyl-5-phosphomethylpyrimidine + CDP + H+ in the cytosol. Hydroxymethylpyrimidine kinase (CTP), encoded by WP_016196385.1.
- 4-Amino-5-hydroxymethyl-2-methylpyrimidine + UTP -> 4-Amino-2-methyl-5-phosphomethylpyrimidine + H+ + UDP in the cytosol. Hydroxymethylpyrimidine kinase (UTP), encoded by WP_016196385.1.
- 4-Amino-5-hydroxymethyl-2-methylpyrimidine + GTP -> 4-Amino-2-methyl-5-phosphomethylpyrimidine + GDP + H+ in the cytosol. Hydroxymethylpyrimidine kinase (GTP), encoded by WP_016196385.1.
- D-4'-Phosphopantothenate + CTP + L-Cysteine -> N-((R)-4-Phosphopantothenoyl)-L-cysteine + CDP + H+ + Phosphate in the cytosol. Phosphopantothenate-cysteine ligase (EC 6.3.2.5), encoded by WP_016197148.1.

Subsystem: Vitamins and Cofactor Biosynthesis